Pathway: Carbon fixation in photosynthetic organisms - Enterococcus innesii
KEGG pathway eie00710
Organism: Enterococcus innesii (Prokaryotes > Bacteria > Bacilli > Enterococcus)
Derived from the reference map by orthology, which does not show that the pathway is active here.
Class: Metabolism > Energy metabolism

Reductive pentose phosphate cycle (Calvin cycle) (module M00165, partly present):
1) CO2 + D-Ribulose 1,5-bisphosphate => 3-Phospho-D-glycerate. Reaction R00024. No gene is listed for this step.
2) 3-Phospho-D-glycerate => 3-Phospho-D-glyceroyl phosphate. ATP + 3-Phospho-D-glycerate <=> ADP + 3-Phospho-D-glyceroyl phosphate (R01512, EC 2.7.2.3). Catalysed by phosphoglycerate kinase: pgk (ENLAB_09160).
3) 3-Phospho-D-glyceroyl phosphate => D-Glyceraldehyde 3-phosphate. D-Glyceraldehyde 3-phosphate + Orthophosphate + NAD+ <=> 3-Phospho-D-glyceroyl phosphate + NADH + H+ (R01061, EC 1.2.1.12). Catalysed by glyceraldehyde 3-phosphate dehydrogenase (phosphorylating): gapA_1 (ENLAB_00670), gapA_2 (ENLAB_09170).
4) D-Glyceraldehyde 3-phosphate <=> Glycerone phosphate (R01015, EC 5.3.1.1). Catalysed by triosephosphate isomerase (TIM): tpiA_1 (ENLAB_09150), tpiA_2 (ENLAB_13320).
5) D-Glyceraldehyde 3-phosphate + Glycerone phosphate => D-Fructose 1,6-bisphosphate. D-Fructose 1,6-bisphosphate <=> Glycerone phosphate + D-Glyceraldehyde 3-phosphate (R01068, EC 4.1.2.13). Catalysed by fructose-bisphosphate aldolase, class II: ENLAB_07500, fba_1 (ENLAB_11520), ENLAB_17390, fba_3 (ENLAB_17400), ENLAB_26180.
6) D-Fructose 1,6-bisphosphate => D-Fructose 6-phosphate. D-Fructose 1,6-bisphosphate + H2O <=> D-Fructose 6-phosphate + Orthophosphate (R00762, EC 3.1.3.11). Catalysed by fructose-1,6-bisphosphatase III: fbp (ENLAB_19230).
7) D-Fructose 6-phosphate + D-Glyceraldehyde 3-phosphate <=> D-Erythrose 4-phosphate + D-Xylulose 5-phosphate (R01067, EC 2.2.1.1). Catalysed by transketolase: tktA_1 (ENLAB_00780), tktA_2 (ENLAB_08370), tktA_3 (ENLAB_18860), tktA_4 (ENLAB_18870), tktA_5 (ENLAB_23790), tktA_6 (ENLAB_23800).
8) D-Erythrose 4-phosphate + Glycerone phosphate => Sedoheptulose 1,7-bisphosphate. Sedoheptulose 1,7-bisphosphate <=> Glycerone phosphate + D-Erythrose 4-phosphate (R01829, EC 4.1.2.13). Catalysed by fructose-bisphosphate aldolase, class II: ENLAB_07500, fba_1, ENLAB_17390, fba_3, ENLAB_26180.
9) From the product of step 7: D-Erythrose 4-phosphate + D-Fructose 6-phosphate => Sedoheptulose 7-phosphate + D-Glyceraldehyde 3-phosphate. Reaction R08575. No gene is listed for this step.
10) From the product of step 8: Sedoheptulose 1,7-bisphosphate => Sedoheptulose 7-phosphate. Reaction R01845. No gene is listed for this step.
11) Sedoheptulose 7-phosphate + D-Glyceraldehyde 3-phosphate <=> D-Ribose 5-phosphate + D-Xylulose 5-phosphate (R01641, EC 2.2.1.1). Catalysed by transketolase: tktA_1, tktA_2, tktA_3, tktA_4, tktA_5, tktA_6.
12) D-Ribose 5-phosphate <=> D-Ribulose 5-phosphate (R01056, EC 5.3.1.6). Catalysed by ribose 5-phosphate isomerase A: rpiA (ENLAB_20880).
13) From the product of step 11: D-Xylulose 5-phosphate => D-Ribulose 5-phosphate. D-Ribulose 5-phosphate <=> D-Xylulose 5-phosphate (R01529, EC 5.1.3.1). Catalysed by ribulose-phosphate 3-epimerase: rpe (ENLAB_18010).
14) D-Ribulose 5-phosphate => D-Ribulose 1,5-bisphosphate. Reaction R01523. No gene is listed for this step.

Further reactions:
  Pyruvate => Phosphoenolpyruvate. ATP + Pyruvate + Orthophosphate <=> AMP + Phosphoenolpyruvate + Diphosphate (R00206, EC 2.7.9.1). Catalysed by pyruvate, orthophosphate dikinase: ppdK (ENLAB_19260).
  Oxaloacetate => Phosphoenolpyruvate. ATP + Oxaloacetate <=> ADP + Phosphoenolpyruvate + CO2 (R00341, EC 4.1.1.49). Catalysed by phosphoenolpyruvate carboxykinase (ATP): pckA (ENLAB_31530).
